DUMP biosynthesis in Paenibacillus xylanilyticus

Class: Pyrimidine metabolism. Proteins placed by automatic annotation (unreviewed entries).

Sub-pathway: dUMP from dCTP (dUTP route)
Step 2 of 2: dUTP diphosphatase (EC 3.6.1.23). Genes: dut (HP552_13785, A0A7Y6EV54)
  dUTP + H2O = dUMP + diphosphate + H(+) [RHEA:10248]
